Pathway: RNA degradation - Sulfuracidifex metallicus
KEGG pathway smet03018
Organism: Sulfuracidifex metallicus (Prokaryotes > Archaea > Thermoproteota > Sulfuracidifex)
Projected from a reference pathway through KEGG orthologs, so not all of it need apply to this organism.
Class: Genetic Information Processing > Folding, sorting and degradation

Genes
* RQ359_000390: exosome complex RNA-binding protein Csl4 [K07573]
* rrp4 (RQ359_000113): exosome complex RNA-binding protein Rrp4 [K03679]
* rrp42 (RQ359_000115): exosome complex protein Rrp42 [K12589]
* rrp41 (RQ359_000114): exosome complex exonuclease Rrp41 [K11600]
* eno (RQ359_000818): phosphopyruvate hydratase [K01689; EC 4.2.1.11]
* thsB (RQ359_000066): thermosome subunit beta [K04077; EC 5.6.1.7]
* thsA (RQ359_000776): thermosome subunit alpha [K04077; EC 5.6.1.7]
